Chorismate biosynthesis in Maledivibacter halophilus

Class: Metabolic intermediate biosynthesis. Proteins placed by automatic annotation (unreviewed entries).

Sub-pathway: chorismate from D-erythrose 4-phosphate and phosphoenolpyruvate
Step 2 of 7: 3-dehydroquinate synthase (EC 4.2.3.4). Genes: aroB (SAMN02194393_03588, A0A1T5M094)
  7-phospho-2-dehydro-3-deoxy-D-arabino-heptonate = 3-dehydroquinate + phosphate [RHEA:21968]
Step 3 of 7: 3-dehydroquinate dehydratase (EC 4.2.1.10). Genes: aroQ (SAMN02194393_03594, A0A1T5LZL1)
  3-dehydroquinate = 3-dehydroshikimate + H2O [RHEA:21096]
Step 4 of 7: shikimate dehydrogenase (NADP(+)) (EC 1.1.1.25). Genes: aroE (SAMN02194393_03592, A0A1T5LZ91)
  shikimate + NADP(+) = 3-dehydroshikimate + NADPH + H(+) [RHEA:17737]
Step 5 of 7: shikimate kinase (EC 2.7.1.71). Genes: aroK (SAMN02194393_03593, A0A1T5LZ98)
  shikimate + ATP = 3-phosphoshikimate + ADP + H(+) [RHEA:13121]
Step 6 of 7: 3-phosphoshikimate 1-carboxyvinyltransferase (EC 2.5.1.19). Genes: aroA (SAMN02194393_03589, A0A1T5LZG6)
  3-phosphoshikimate + phosphoenolpyruvate = 5-O-(1-carboxyvinyl)-3-phosphoshikimate + phosphate [RHEA:21256]
Step 7 of 7: chorismate synthase (EC 4.2.3.5). Genes: aroC (SAMN02194393_03590, A0A1T5M099)
  5-O-(1-carboxyvinyl)-3-phosphoshikimate = chorismate + phosphate [RHEA:21020]
